Subunit: SNAPC3
Organism: Homo sapiens

Predicted complexes listed under this subunit:
1. SNAPC2, SNAPC1, SNAPC4, SNAPC3 [hu.MAP, hu.MAP3]